EMBL GEMs Aidingimonas halophila DSM 19219: TCA cycle
Organism: Aidingimonas halophila DSM 19219
5 reactions and 5 genes.
The model file names no subsystems; reactions are grouped by the subsystem or pathway that their identifiers have in BiGG, VMH, KEGG or MetaCyc, so a group may be only a fragment of its pathway.

1. Pyruvate carboxylase (PC), EC 6.4.1.1
   ATP + Bicarbonate + Pyruvate -> ADP + H+ + Oxaloacetate + Phosphate  (cytosol)
   Genes: WP_092569457.1

2. Pyruvate dehydrogenase (dihydrolipoamide dehydrogenase) reversible (PDHcr), EC 1.8.1.4
   Nicotinamide adenine dinucleotide + Dihydrolipoamide -> H+ + Nicotinamide adenine dinucleotide - reduced + Lipoamide  (cytosol)
   Genes: WP_092570866.1 or WP_092570903.1

3. Oxoglutarate dehydrogenase (lipoamide) (AKGDa), EC 1.2.4.2
   2-Oxoglutarate + H+ + Lipoamide <-> CO2 + S Succinyldihydrolipoamide  (cytosol)
   Genes: WP_092571225.1

4. FRD5, EC 1.3.99.1
   Fumarate + Menaquinol 6 -> Succinate + Menaquinone 6  (cytosol)

5. MDH4, EC 1.1.99.16
   L-Malate + Menaquinone 6 -> Oxaloacetate + Menaquinol 6  (cytosol)
   Genes: WP_092567813.1

Genes: WP_092571225.1, WP_092567813.1, WP_092569457.1, WP_092570866.1, WP_092570903.1